# VAT1L
Organism: Homo sapiens
Evidence: text mining, prediction, high-throughput screens or automatic expansion of pathway diagrams; not curated as such by hand
Identifier: Q9HCJ6
Protein name: Putative NADPH-dependent quinone oxidoreductase VAT1L

Text-mined or predicted regulation:
1. Transcription factors without a cited paper, each regulates transcription of VAT1L: BHLHE40, CEBPB, E2F6, EP300, FOSL2, FOXA2, HDAC2, HNF4A, HNF4G, JUN, JUND, MAFK, RAD21, RXRA, SP1, TCF4 [ENCODE-distal]; CEBPA, E2F4, EGR1, FOS, FOXP1, GATA2, GATA3, PRDM14, TFAP2C, TP53, VDR [PAZAR, DoRothEA confidence D]; CTCF, FOXA1 [ENCODE-distal, PAZAR, DoRothEA confidence D]; KMT2A [ReMap, DoRothEA confidence D]

Intercellular roles and location: intracellular